Pyridoxal phosphate biosynthesis in Limihaloglobus sulfuriphilus SM-Chi-D1

Genome GCF_001999965.1 (Planctomycetota); 4 of 8 orthologous groups present.

- PdxB, 4-phosphoerythronate dehydrogenase (COG1052; EC 1.1.1.290): SMSP2_RS04710 (WP_146682853.1, 349 aa)
- dxs, Deoxyxylulose-5-phosphate synthase (COG1154; EC 2.2.1.7): SMSP2_RS02770 (WP_146682500.1, 636 aa)
- pdxA, 4-hydroxy-L-threonine phosphate dehydrogenase PdxA (COG1995; EC 1.1.1.262): SMSP2_RS05015 (WP_146682908.1, 346 aa)
- pdxJ, Pyridoxine 5'-phosphate synthase PdxJ (COG0854; EC 2.6.99.2): SMSP2_RS09040 (WP_146683635.1, 245 aa)
Not found in this genome: pdxK (COG2240), pdxH (COG0259), SNZ1 (COG0214), SNZ2 (COG0311)
